EMBL GEMs Aquimarina agarilytica ZC1: Murein Biosynthesis
Organism: Aquimarina agarilytica ZC1
10 reactions and 5 genes.
The model file names no subsystems; reactions are grouped by the subsystem or pathway that their identifiers have in BiGG, VMH, KEGG or MetaCyc, so a group may be only a fragment of its pathway.

reaction | equation | compartment | EC | gene rule | PMID
N-Acetylneuraminate pyruvate-lyase | N-Acetyl-D-mannosamine + H2O + Phosphoenolpyruvate → N-Acetylneuraminate + Phosphate | cytosol | 2.5.1.56 | WP_010182307.1 | -
Murein D,D-carboxypeptidase (murein5p3p) (periplasm) | H2O + Two linked disacharide pentapeptide and tripeptide murein units (uncrosslinked, middle of chain) → D-Alanine + Two linked disacharide tetrapeptide and tripeptide murein units (uncrosslinked, middle of chain) | periplasm | 3.4.16.4 | - | -
Murein polymerizing transglycosylase | 2 Undecaprenyl-diphospho-N-acetylmuramoyl-(N-acetylglucosamine)-L-ala-D-glu-meso-2,6-diaminopimeloyl-D-ala-D-ala [cytosol] → 2 H+ [cytosol] + 2 Undecaprenyl diphosphate [cytosol] + Two linked disacharide pentapeptide murein units (uncrosslinked, middle of chain) [periplasm] | several | - | WP_010180563.1 or WP_010182280.1 or WP_029209541.1 | -
Murein crosslinking transpeptidase 1A:(A2pm->D-ala) (periplasm) | Two linked disacharide pentapeptide murein units (uncrosslinked, middle of chain) → D-Alanine + Two disacharide linked murein units, pentapeptide crosslinked tetrapeptide (A2pm->D-ala) (middle of chain) | periplasm | - | WP_010179714.1 | -
Murein D,D-carboxypeptidase (murein5px4p) (periplasm) | H2O + Two disacharide linked murein units, pentapeptide crosslinked tetrapeptide (A2pm->D-ala) (middle of chain) → D-Alanine + Two disacharide linked murein units, tetrapeptide corsslinked tetrapeptide (A2pm->D-ala) (middle of chain) | periplasm | 3.4.16.4 | - | -
Murein crosslinking transpeptidase 1B:(A2pm->A2pm) (periplasm) | Two linked disacharide pentapeptide murein units (uncrosslinked, middle of chain) → D-Alanyl-D-alanine + Two disacharide linked murein units, pentapeptide corsslinked tripeptide (A2pm->A2pm) (middle of chain) | periplasm | - | WP_010179714.1 | -
Murein L,D-carboxypeptidase (murein5px3p) (periplasm) | H2O + Two disacharide linked murein units, pentapeptide corsslinked tripeptide (A2pm->A2pm) (middle of chain) → D-Alanyl-D-alanine + Two disacharide linked murein units, tripeptide crosslinked tripeptide (A2pm->A2pm) (middle of chain) | periplasm | 3.4.17.13 | - | -
Murein polymerizing transglycosylase 2 (three linked units) | Undecaprenyl-diphospho-N-acetylmuramoyl-(N-acetylglucosamine)-L-ala-D-glu-meso-2,6-diaminopimeloyl-D-ala-D-ala [cytosol] + Two linked disacharide pentapeptide murein units (uncrosslinked, middle of chain) [periplasm] → H+ [cytosol] + Undecaprenyl diphosphate [cytosol] + Three linked disacharide pentapeptide murein units (uncrosslinked, middle of chain) [periplasm] | several | - | WP_010182280.1 | -
Murein crosslinking transpeptidase 1A:(A2pm->D-ala) (periplasm) | Three linked disacharide pentapeptide murein units (uncrosslinked, middle of chain) → 2 D-Alanine + Three disacharide linked murein units (pentapeptide crosslinked tetrapeptide (A2pm->D-ala) tetrapeptide corsslinked tetrapeptide (A2pm->D-ala)) (middle of chain) | periplasm | - | WP_010179714.1 | -
Murein D,D-carboxypeptidase (murein5px4px4p) (periplasm) | H2O + Three disacharide linked murein units (pentapeptide crosslinked tetrapeptide (A2pm->D-ala) tetrapeptide corsslinked tetrapeptide (A2pm->D-ala)) (middle of chain) → D-Alanine + Three disacharide linked murein units (tetrapeptide crosslinked tetrapeptide (A2pm->D-ala) & tetrapeptide corsslinked tetrapeptide (A2pm->D-ala)) (middle of chain) | periplasm | 3.4.16.4 | - | -

Genes: WP_010182307.1, WP_010179714.1, WP_010180563.1, WP_010182280.1, WP_029209541.1